Porphyrin metabolism

Organism: Plasmodium falciparum
Source: Reactome R-PFA-189445; GO: porphyrin-containing compound metabolic process (GO:0006778)

Inferred computationally, by protein orthology, from the curated human pathway; names of forms and residue numbers follow that pathway's proteins.

Parent pathway: Metabolism
Child pathways:
- Heme biosynthesis
- Heme degradation

Members (sub-pathways included) (9): PF3D7_0519300, PF3D7_0607300, PF3D7_1142400, PF3D7_1209600, PF3D7_1246100, PF3D7_1364900, PF3D7_1426500, PF3D7_1435000, PF3D7_1440300